Pentose phosphate pathway in Paenalicyclobacillus ferrooxydans

Class: Carbohydrate degradation. Proteins placed by automatic annotation (unreviewed entries).

Sub-pathway: D-ribose 5-phosphate from D-ribulose 5-phosphate (non-oxidative stage)
Step 1 of 1: ribose-5-phosphate isomerase (EC 5.3.1.6). Genes: rpiA (AN477_14375, A0A0P9D0U1)
  aldehydo-D-ribose 5-phosphate = D-ribulose 5-phosphate [RHEA:14657]

Sub-pathway: D-glyceraldehyde 3-phosphate and beta-D-fructose 6-phosphate from D-ribose 5-phosphate and D-xylulose 5-phosphate (non-oxidative stage)
Step 2 of 3: transaldolase (EC 2.2.1.2). Genes: tal (AN477_15765, A0A0P9CBI8)
  D-sedoheptulose 7-phosphate + D-glyceraldehyde 3-phosphate = D-erythrose 4-phosphate + beta-D-fructose 6-phosphate [RHEA:17053]

Sub-pathway: D-ribulose 5-phosphate from D-glucose 6-phosphate (oxidative stage)
Step 1 of 3: glucose-6-phosphate dehydrogenase (NADP(+)) (EC 1.1.1.49); glucose-6-phosphate dehydrogenase [NAD(P)(+)] (EC 1.1.1.363). Genes: zwf (AN477_13015, A0A0P9EWD7)
  D-glucose 6-phosphate + NADP(+) = 6-phospho-D-glucono-1,5-lactone + NADPH + H(+) [RHEA:15841]
